7-cyano-7-deazaguanine biosynthesis in Vibrio sinaloensis DSM 21326

Class: Purine metabolism. Proteins placed by automatic annotation (unreviewed entries).

Member: 6-carboxytetrahydropterin synthase (EC 4.1.2.50). Genes: VISI1226_08384 (E8MDE4)
  7,8-dihydroneopterin 3'-triphosphate + H2O = 6-carboxy-5,6,7,8-tetrahydropterin + triphosphate + acetaldehyde + 2 H(+) [RHEA:27966]
Member: 7-carboxy-7-deazaguanine synthase (EC 4.3.99.3). Genes: queE (VISI1226_00035, E8M5V6)
  6-carboxy-5,6,7,8-tetrahydropterin + H(+) = 7-carboxy-7-carbaguanine + NH4(+) [RHEA:27974]
Member: 7-cyano-7-deazaguanine synthase (EC 6.3.4.20). Genes: queC (VISI1226_00030, E8M5V5)
  7-carboxy-7-carbaguanine + NH4(+) + 2 ATP = 7-cyano-7-carbaguanine + 2 AMP + 2 diphosphate + 2 H(+) [RHEA:27982]
